Organism: Daucus carota

Inferred computationally, by protein orthology, from the curated rice pathway; names of forms and residue numbers follow that pathway's proteins.

Steps (the source gives no order; links and order are inferred where one step's product is used by another):

Step 1: SnRK2 + ATP => phospho-SnRK2 + ADP
Reaction: ATP + Homologues of SnRK2-like -> ADP + Homologues of phospho-SnRK2 like
Compartment: cytosol
Catalyst: Homologues of SnRK2-like, protein kinase activity
Where:
  Homologues of SnRK2-like = any of LOC108202305, LOC108205083, LOC108196383
  Homologues of phospho-SnRK2 like = any of phospho-DCAR_029015 (LOC108202305), phospho-DCAR_001618 (LOC108205083), phospho-DCAR_025703 (LOC108196383)
  phospho-DCAR_029015 (LOC108202305): with phosphorylated residue
  phospho-DCAR_001618 (LOC108205083): with phosphorylated residue
  phospho-DCAR_025703 (LOC108196383): with phosphorylated residue
Leads to: step 3

Step 2: CPK6-like + 6 Ca++ -> activated CPK6-like
Reaction: 4 Ca2+ + Homologues of CPK6 like -> Activated CPK6 like
Compartment: cytosol
Negative regulators: PP2C
Where:
  Homologues of CPK6 like = any of LOC108208734, LOC108217643
  Activated CPK6 like = complex of 4 Ca2+, Homologues of CPK6 like
  PP2C = any of Homologues of PP2C-30, Homologues of PP2C-like
  Homologues of PP2C-30 = any of LOC108206159, LOC108208168, LOC108200052
  Homologues of PP2C-like = any of LOC108204284, LOC108208967, LOC108195886, LOC108215250, LOC108223640
Leads to: step 3

Step 3: SLAC1-like + ATP => phospho-SLAC1-like + ATP
Reaction: ATP [cytosol] + LOC108210839 [plasma membrane] -> ADP [cytosol] + phospho-DCAR_000882 (LOC108210839) [plasma membrane]
Catalyst: Homologues of phospho-SnRK2 like [cytosol], protein kinase activity
Positive regulators: Activated CPK6 like [cytosol]
Where:
  phospho-DCAR_000882 (LOC108210839): with phosphorylated residue

Step 4: PP2C and SAPK8 form an PP2C:SAPK8 complex
Reaction: PP2C + Homologues of SnRK2-like -> PP2C:SnRK2 heterodimer
Compartment: cytosol
Where:
  PP2C:SnRK2 heterodimer = complex of PP2C, Homologues of SnRK2-like

Step 5: KAT1-like + ATP -> phospho-KAT1-like + ADP
Reaction: Homologues of KAT1 like [plasma membrane] + ATP [cytosol] -> ADP [cytosol] + Homologues of phospho KAT1 like [plasma membrane]
Where:
  Homologues of KAT1 like = any of DCAR_027919, LOC108211038
  Homologues of phospho KAT1 like = any of phospho-DCAR_027919, phospho-DCAR_003919 (LOC108211038)
  phospho-DCAR_027919: with phosphorylated residue
  phospho-DCAR_003919 (LOC108211038): with phosphorylated residue

Members (16): DCAR_027919, LOC108195886, LOC108196383, LOC108200052, LOC108202305, LOC108204284, LOC108205083, LOC108206159, LOC108208168, LOC108208734, LOC108208967, LOC108210839, LOC108211038, LOC108215250, LOC108217643, LOC108223640

Name of the pathway: Abscisic acid (ABA) mediated signaling
Plant Reactome R-DCA-3899351; GO: abscisic acid-activated signaling pathway (GO:0009738)

Part of: ABA biosynthesis and mediated signaling; Response to Drought; HSFA7/ HSFA6B-regulatory network-induced by drought and ABA.; Response to salinity